Cellular respiration > oxidative phosphorylation > NADH dehydrogenase complex > non-core modules > beta subcomplex > component NDUFB2
Zostera marina, MapMan bin assignment (PLAZA 5.0)

Identifier: 2.4.1.4.2.2
Parent bin: Cellular respiration > oxidative phosphorylation > NADH dehydrogenase complex > non-core modules > beta subcomplex

Genes assigned to this bin (1):
- Zosma01g10890
